A KEGG organism pathway
Organism: Raphidiopsis curvata (Prokaryotes > Bacteria > Cyanobacteriota > Raphidiopsis)
Projected from a reference pathway through KEGG orthologs, so not all of it need apply to this organism.

[Reactions]
gamma-L-Glutamyl-L-cysteine => Glutathione. ATP + gamma-L-Glutamyl-L-cysteine + Glycine <=> ADP + Orthophosphate + Glutathione (R00497, EC 6.3.2.3). Catalysed by glutathione synthase: NIES932_24340.
5-Oxoproline => L-Glutamate. ATP + 5-Oxoproline + 2 H2O <=> ADP + Orthophosphate + L-Glutamate (R00251, EC 3.5.2.9). Catalysed by 5-oxoprolinase (ATP-hydrolysing): NIES932_20050.
NADPH + Glutathione disulfide => NADP+ + Glutathione. 2 Glutathione + NADP+ <=> Glutathione disulfide + NADPH + H+ (R00115, EC 1.8.1.7). Catalysed by glutathione reductase (NADPH): NIES932_01520.
Cys-Gly => Glycine + L-Cysteine. Cys-Gly + H2O <=> L-Cysteine + Glycine (R00899, EC 3.4.11.1, 3.4.11.2). Catalysed by leucyl aminopeptidase: NIES932_05910; aminopeptidase N: NIES932_22920.
RX + Glutathione => R-S-Glutathione. RX + Glutathione <=> Halide + R-S-Glutathione (R03522, EC 2.5.1.18). Catalysed by glutathione S-transferase: NIES932_04160, NIES932_26460, NIES932_27380.
R-S-Cysteinylglycine => S-Substituted L-cysteine + Glycine. R-S-Cysteinylglycine + H2O <=> S-Substituted L-cysteine + Glycine (R04951, EC 3.4.11.1, 3.4.11.2). Catalysed by leucyl aminopeptidase: NIES932_05910; aminopeptidase N: NIES932_22920.
NADP+ => NADPH. Isocitrate + NADP+ <=> 2-Oxoglutarate + CO2 + NADPH + H+ (R00267, EC 1.1.1.42). Catalysed by isocitrate dehydrogenase: NIES932_20850.
NADP+ => NADPH. 6-Phospho-D-gluconate + NADP+ <=> D-Ribulose 5-phosphate + CO2 + NADPH + H+ (R01528, EC 1.1.1.44). Catalysed by 6-phosphogluconate dehydrogenase: NIES932_15370.
NADP+ => NADPH. beta-D-Glucose 6-phosphate + NADP+ <=> D-Glucono-1,5-lactone 6-phosphate + NADPH + H+ (R02736, EC 1.1.1.363, 1.1.1.49). Catalysed by glucose-6-phosphate 1-dehydrogenase: NIES932_23990.

The pathway described above: Glutathione metabolism - Raphidiopsis curvata
KEGG pathway rcs00480
Class: Metabolism > Metabolism of other amino acids
